Riboflavin biosynthesis in Salmonirosea aquatica

Class: Cofactor biosynthesis. Proteins placed by automatic annotation (unreviewed entries).

Sub-pathway: 2-hydroxy-3-oxobutyl phosphate from D-ribulose 5-phosphate
Step 1 of 1: 3,4-dihydroxy-2-butanone-4-phosphate synthase (EC 4.1.99.12); GTP cyclohydrolase II (EC 3.5.4.25). Genes: ribBA (GBK04_11820, A0A7C9BCD2)
  D-ribulose 5-phosphate = (2S)-2-hydroxy-3-oxobutyl phosphate + formate + H(+) [RHEA:18457]
  GTP + 4 H2O = 2,5-diamino-6-hydroxy-4-(5-phosphoribosylamino)-pyrimidine + formate + 2 phosphate + 3 H(+) [RHEA:23704]

Sub-pathway: 5-amino-6-(D-ribitylamino)uracil from GTP
Step 2 of 4: diaminohydroxyphosphoribosylaminopyrimidine deaminase (EC 3.5.4.26); 5-amino-6-(5-phosphoribosylamino)uracil reductase (EC 1.1.1.193). Genes: ribD (GBK04_07525, A0A7C9FC18)
  2,5-diamino-6-hydroxy-4-(5-phosphoribosylamino)-pyrimidine + H2O + H(+) = 5-amino-6-(5-phospho-D-ribosylamino)uracil + NH4(+) [RHEA:21868]
  5-amino-6-(5-phospho-D-ribitylamino)uracil + NADP(+) = 5-amino-6-(5-phospho-D-ribosylamino)uracil + NADPH + H(+) [RHEA:17845]

Sub-pathway: riboflavin from 2-hydroxy-3-oxobutyl phosphate and 5-amino-6-(D-ribitylamino)uracil
Step 1 of 2: 6,7-dimethyl-8-ribityllumazine synthase (EC 2.5.1.78). Genes: ribH (GBK04_16455, A0A7C9BFY2)
  (2S)-2-hydroxy-3-oxobutyl phosphate + 5-amino-6-(D-ribitylamino)uracil = 6,7-dimethyl-8-(1-D-ribityl)lumazine + phosphate + 2 H2O + H(+) [RHEA:26152]
